Detoxification

Organism: Brassica juncea
Source: Plant Reactome R-BJU-9613003

Inferred computationally, by protein orthology, from the curated rice pathway; names of forms and residue numbers follow that pathway's proteins.

Parent pathway: Metabolism and regulation
Sub-pathways:
- Reactive oxygen species (ROS) homeostasis

Members (sub-pathways included) (19): BjuA01g04170S, BjuA01g30320S, BjuA02g37740S, BjuA04g17890S, BjuA06g13030S, BjuA09g03560S, BjuA09g08910S, BjuA09g57660S, BjuA09g65210S, BjuA10g20640S, BjuB01g03860S, BjuB01g05870S, BjuB02g03910S, BjuB02g04060S, BjuB02g38950S, BjuB02g65160S, BjuB05g42970S, BjuB07g33950S, BjuB07g49940S
Oryza sativa Japonica Group genes: CPK13, CPK5, RBOHE, RBOHF